Organism: Solanum lycopersicum

Ligands in cell-cell communication lists:
K4CAM7: listed by PlantPhoneDB; from orthologs
K4CU77: listed by PlantPhoneDB; from orthologs

Receptor: K4BF09